Organism: Acer truncatum
Source: MapMan bin assignment (PLAZA 5.0)

Genes assigned to this bin (1):
- Atru.chr11.1857

MapMan bin: Phytohormone action > abscisic acid > transport > abscisic acid transporter (AIT)
Identifier: 11.1.4.1
Parent bin: Phytohormone action > abscisic acid > transport
